A KEGG organism pathway
Organism: Agromyces badenianii (Prokaryotes > Bacteria > Actinomycetota > Agromyces)
The steps and any description are KEGG's general ones. This genome's genes are matched to them by orthology.
Only part of this genome's gene assignments is listed here.

Reactions
Dolichyl phosphate D-mannose + [Protein]-L-serine <=> Dolichyl phosphate + G13027 (R07620, EC 2.4.1.109). Catalysed by dolichyl-phosphate-mannose-protein mannosyltransferase: DCE93_03570.

Name of this pathway: Other types of O-glycan biosynthesis - Agromyces badenianii
KEGG pathway agm00514
Class: Metabolism > Glycan biosynthesis and metabolism
